# Zfp771
Organism: Rattus norvegicus (translated from human by orthology)
Identifier: F1M1R7

Regulation collected from pathway and interaction resources:
- A0A0G2JSI8 regulates transcription of Zfp771 [HTRIdb; PMID 20610535]